Protein modification > phosphorylation > CAMK protein kinase superfamily > protein kinase (PEPRK)
Tarenaya hassleriana, MapMan bin assignment (PLAZA 5.0)

Identifier: 18.4.5.6
Parent bin: Protein modification > phosphorylation > CAMK protein kinase superfamily

Genes assigned to this bin (2):
- THA.LOC104799812
- THA.LOC104825260
